Threonine and Lysine Metabolism in Clostridium merdae Marseille P2953
Subsystem of EMBL GEMs Clostridium merdae Marseille P2953, a genome-scale metabolic model of Clostridium merdae Marseille P2953. It holds 13 reactions and 17 genes.
The model file names no subsystems; reactions are grouped by the subsystem or pathway that their identifiers have in BiGG, VMH, KEGG or MetaCyc, so a group may be only a fragment of its pathway.

1. Aspartate kinase, EC 2.7.2.4
   L-Aspartate + ATP ⇌ 4-Phospho-L-aspartate + ADP  (cytosol)
   Genes: WP_085833376.1 or WP_085834183.1

2. L-allo-threonine dehydrogenase, EC 1.1.1.381
   L-Allo-threonine + NADP+ ⇌ L-2-Amino-3-oxobutanoate + H+ + NADPH  (cytosol)
   Genes: WP_085834251.1

3. Homoserine dehydrogenase (NADPH), EC 1.1.1.3
   L-Homoserine + NADP+ ⇌ L-Aspartate 4-semialdehyde + H+ + NADPH  (cytosol)
   Genes: WP_085832576.1 or WP_085834185.1

4. Dihydrodipicolinate synthase
   L-Aspartate 4-semialdehyde + Pyruvate → 2,3-Dihydrodipicolinate + H+ + 2 H2O  (cytosol)
   Genes: WP_085832409.1 or WP_085833374.1

5. Dihydrodipicolinate reductase (NADPH), EC 1.3.1.26
   2,3-Dihydrodipicolinate + H+ + NADPH → NADP+ + 2,3,4,5-Tetrahydrodipicolinate  (cytosol)
   Genes: WP_085833375.1

6. Tetrahydrodipicolinate succinylase, EC 2.3.1.117
   H2O + Succinyl-CoA + 2,3,4,5-Tetrahydrodipicolinate → CoA + N-Succinyl-2-L-amino-6-oxoheptanedioate  (cytosol)
   Genes: WP_085834367.1

7. Succinyldiaminopimelate transaminase, EC 2.6.1.17
   2-Oxoglutarate + N-Succinyl-LL-2,6-diaminoheptanedioate ⇌ L-Glutamate + N-Succinyl-2-L-amino-6-oxoheptanedioate  (cytosol)
   Genes: WP_085832689.1 or WP_085832781.1

8. Homoserine kinase, EC 2.7.1.39
   ATP + L-Homoserine → ADP + H+ + O-Phospho-L-homoserine  (cytosol)
   Genes: WP_085834184.1

9. Threonine synthase, EC 4.2.3.1
   H2O + O-Phospho-L-homoserine → Phosphate + L-Threonine  (cytosol)
   Genes: WP_085833348.1

10. Succinyl-diaminopimelate desuccinylase, EC 3.5.1.18
   H2O + N-Succinyl-LL-2,6-diaminoheptanedioate → LL-2,6-Diaminoheptanedioate + Succinate  (cytosol)

11. Diaminopimelate epimerase, EC 5.1.1.7
   LL-2,6-Diaminoheptanedioate ⇌ Meso-2,6-Diaminoheptanedioate  (cytosol)
   Genes: WP_085832268.1

12. Diaminopimelate decarboxylase, EC 4.1.1.20
   Meso-2,6-Diaminoheptanedioate + H+ → CO2 + L-Lysine  (cytosol)
   Genes: WP_085833355.1

13. Lysine decarboxylase, EC 4.1.1.18
   H+ + L-Lysine → 1,5-Diaminopentane + CO2  (cytosol)
   Genes: WP_085832707.1 or WP_085834318.1